Vesicle trafficking > retrograde trafficking > Retromer-mediated protein recycling > BLOC-1 regulatory complex > component BLOS1
Chenopodium quinoa, MapMan bin assignment (MapMan store resource 546)

Identifier: 22.2.4.3.1
Parent bin: Vesicle trafficking > retrograde trafficking > Retromer-mediated protein recycling > BLOC-1 regulatory complex

Genes assigned to this bin (2):
- aur62009722-ra
- aur62036225-ra
